# Two-component system - Paracoccus pantotrophus
KEGG pathway ppan02020
Organism: Paracoccus pantotrophus (Prokaryotes > Bacteria > Alphaproteobacteria > Paracoccus)
Genes are placed on KEGG's reference pathway by orthology. The organism may not use every step.
Class: Environmental Information Processing > Signal transduction

Two-component signal transduction systems enable bacteria to sense, respond, and adapt to changes in their environment or in their intracellular state. Each two-component system consists of a sensor protein-histidine kinase (HK) and a response regulator (RR). In the prototypical two-component pathway, the sensor HK phosphorylates its own conserved His residue in response to a signal(s) in the environment. Subsequently, the phosphoryl group of HK is transferred onto a specific Asp residue on the RR. The activated RR can then effect changes in cellular physiology, often by regulating gene expression. Two-component pathways thus often enable cells to sense and respond to stimuli by inducing changes in transcription.

[Interactions and regulation (reference wiring, genes placed by orthology)]
* Key: -> activation, -| inhibition, => induced expression, =| repressed expression, --- binding, -+- dissociation, ..> indirect effect, -/- lost interaction, ... state change.
* Orthophosphate is linked to ESD82_04760 [phoR] (relation type not given)
* ESD82_04760 [phoR] -> phoB (phosphorylation)
* phoB => ESD82_09710 [ALP]
* Potassium cation is linked to ESD82_15600 [envZ]/ESD82_20575 [envZ] (relation type not given)
* L-Noradrenaline/L-Adrenaline -> ESD82_02235 [qseC]
* Nitrogen is linked to ESD82_03510 [glnL] and ESD82_03520 [ntrY] (relation type not given)
* Succinate/(S)-Malate/L-Aspartate is linked to ESD82_00620 [dctB]/ESD82_02565 [dctB]/ESD82_09380 [dctB] (relation type not given)
* L-Noradrenaline/L-Adrenaline is linked to ESD82_02235 [qseC] (relation type not given)
* Hydrogen is linked to the complex of ESD82_00695 [hupU] + ESD82_00700 [hupV] (relation type not given)
* the complex of ESD82_00695 [hupU] + ESD82_00700 [hupV] -> ESD82_00690 [hupT]
* ESD82_02865 [pleD] is linked to 3',5'-Cyclic diGMP (relation type not given)

[Genes]
* ESD82_03010: nitrate reductase subunit alpha [K00370; EC 1.7.5.1, 1.7.99.-]
* narH (ESD82_03015): nitrate reductase subunit beta [K00371; EC 1.7.5.1, 1.7.99.-]
* narI (ESD82_03025): respiratory nitrate reductase subunit gamma [K00374; EC 1.7.5.1, 1.7.99.-]
* ccoN (ESD82_05520): cytochrome-c oxidase, cbb3-type subunit I [K00404; EC 7.1.1.9]
* ccoO (ESD82_05515): cytochrome c oxidase cbb3-type subunit II [K00405]
* ccoP (ESD82_05505): cytochrome c oxidase cbb3-type subunit III [K00406]
* petA (ESD82_18775): ubiquinol-cytochrome c reductase iron-sulfur subunit [K00411; EC 7.1.1.8]
* cydX (ESD82_08625): cytochrome bd-I oxidase subunit CydX [K00424; EC 7.1.1.7]
* cydX (ESD82_16810): cytochrome bd-I oxidase subunit CydX [K00424; EC 7.1.1.7]
* ESD82_16820: cytochrome bd-I ubiquinol oxidase subunit CydA [K00425; EC 7.1.1.7]
* cydB (ESD82_16815): cytochrome d ubiquinol oxidase subunit II [K00426; EC 7.1.1.7]
* ESD82_00115: acetyl-CoA C-acyltransferase [K00626; EC 2.3.1.9]
* ESD82_07330: acetyl-CoA C-acetyltransferase [K00626; EC 2.3.1.9]
* ESD82_09930: acetyl-CoA acetyltransferase [K00626; EC 2.3.1.9]
* ESD82_10370: acetyl-CoA C-acyltransferase [K00626; EC 2.3.1.9]
* ESD82_10765: acetyl-CoA C-acyltransferase family protein [K00626; EC 2.3.1.9]
* ESD82_17305: acetyl-CoA C-acetyltransferase [K00626; EC 2.3.1.9]
* ESD82_04220: [protein-PII] uridylyltransferase [K00990; EC 2.7.7.59]
* ESD82_09710: alkaline phosphatase [K01077; EC 3.1.3.1]
* ESD82_01030: serine hydrolase [K01467; EC 3.5.2.6]
* glnA (ESD82_00395): type I glutamate--ammonia ligase [K01915; EC 6.3.1.2]
* ESD82_02045: glutamine synthetase [K01915; EC 6.3.1.2]
* ESD82_14930: glutamine synthetase [K01915; EC 6.3.1.2]
* ESD82_15115: polysaccharide export protein [K01991]
* ESD82_06150: phosphonate ABC transporter substrate-binding protein [K02040]
* ESD82_02030: heme A synthase [K02259; EC 1.17.99.9]
* dnaA (ESD82_06875): chromosomal replication initiator protein [K02313]
* ESD82_02865: diguanylate cyclase [K02488; EC 2.7.7.65]
* motA (ESD82_10665): flagellar motor stator protein MotA [K02556]
* cybH (ESD82_00725): Ni/Fe-hydrogenase 1 B-type cytochrome subunit [K03620]
* ESD82_16535: DegQ family serine endoprotease [K04771; EC 3.4.21.107]
* ESD82_00715: nickel-dependent hydrogenase large subunit [K06281; EC 1.12.99.6]
* uraH (ESD82_04875): hydroxyisourate hydrolase [K07127; EC 3.5.2.17]
* msrP (ESD82_21005): methionine sulfoxide reductase catalytic subunit [K07147; EC 1.8.-.-]
* ESD82_04760: PAS domain-containing protein [K07636; EC 2.7.13.3]
* ESD82_15600: HAMP domain-containing protein [K07638; EC 2.7.13.3]
* ESD82_20575: two-component sensor histidine kinase [K07638; EC 2.7.13.3]
* ESD82_02235: histidine kinase [K07645; EC 2.7.13.3]
* ESD82_20215: sensor histidine kinase [K07649; EC 2.7.13.3]
* phoB (ESD82_06125): two-component system, OmpR family, phosphate regulon response regulator PhoB [K07657]
* ESD82_04975: histidine kinase [K07675; EC 2.7.13.3]
* ESD82_03510: two-component sensor histidine kinase [K07708; EC 2.7.13.3]
* ESD82_01000: tripartite tricarboxylate transporter permease [K07793]
* ESD82_02585: tripartite tricarboxylate transporter permease [K07793]
* ESD82_14250: tripartite tricarboxylate transporter permease [K07793]
* ESD82_14340: hypothetical protein [K07793]
* ESD82_20240: tripartite tricarboxylate transporter permease [K07793]
* ESD82_01005: tripartite tricarboxylate transporter TctB family protein [K07794]
* ESD82_02580: tripartite tricarboxylate transporter TctB family protein [K07794]
* ESD82_14245: tripartite tricarboxylate transporter TctB family protein [K07794]
* ESD82_20235: tripartite tricarboxylate transporter TctB family protein [K07794]
* ESD82_02575: tripartite tricarboxylate transporter substrate binding protein BugD [K07795]
* ESD82_14240: tripartite tricarboxylate transporter substrate binding protein [K07795]
* ESD82_14335: tripartite tricarboxylate transporter substrate binding protein [K07795]
* ESD82_20230: tripartite tricarboxylate transporter substrate binding protein [K07795]
* ESD82_03375: c-type cytochrome [K08738]
* ESD82_05320: cytochrome c family protein [K08738]
* ESD82_13970: cytochrome C [K08738]
* ESD82_00620: sensor histidine kinase [K10125; EC 2.7.13.3]
* ESD82_02565: sensor histidine kinase [K10125; EC 2.7.13.3]
* ESD82_09380: sensor histidine kinase [K10125; EC 2.7.13.3]
* ESD82_02755: C4-dicarboxylate transporter DctA [K11103]
* ESD82_09385: dicarboxylate/amino acid:cation symporter [K11103]
* ESD82_08575: DctP family TRAP transporter solute-binding subunit [K11688]
* ESD82_08570: TRAP transporter small permease [K11689]
* ESD82_14455: TRAP transporter large permease subunit [K11690]
* ESD82_20425: TRAP transporter large permease subunit [K11690]
* ESD82_11070: TolC family outer membrane protein [K12340]
* ESD82_12480: response regulator [K13587; EC 2.7.13.3]
* ESD82_03520: PAS domain-containing sensor histidine kinase [K13598; EC 2.7.13.3]
* ESD82_21590: ActS/PrrB/RegB family redox-sensitive histidine kinase [K15011; EC 2.7.13.3]
* ESD82_21000: sulfoxide reductase heme-binding subunit YedZ [K17247]
* ESD82_00690: PAS domain-containing protein [K19661; EC 2.7.13.3]
* ESD82_00695: HupU protein [K23548; EC 1.12.99.6]
* ESD82_00700: nickel-dependent hydrogenase large subunit [K23549; EC 1.12.99.6]
